A KEGG organism pathway
Organism: Planococcus kocurii (Prokaryotes > Bacteria > Bacilli > Planococcus)
Derived from the reference map by orthology, which does not show that the pathway is active here.

[Reaction sequence 1]
(1) L-Aspartate => 4-Phospho-L-aspartate. ATP + L-Aspartate <=> ADP + 4-Phospho-L-aspartate (R00480, EC 2.7.2.4). Catalysed by aspartate kinase: AUO94_10280, AUO94_04785.
(2) 4-Phospho-L-aspartate => L-Aspartate 4-semialdehyde. L-Aspartate 4-semialdehyde + Orthophosphate + NADP+ <=> 4-Phospho-L-aspartate + NADPH + H+ (R02291, EC 1.2.1.11). Catalysed by aspartate-semialdehyde dehydrogenase: AUO94_06335.
(3) L-Aspartate 4-semialdehyde => (2S,4S)-4-Hydroxy-2,3,4,5-tetrahydrodipicolinate. L-Aspartate 4-semialdehyde + Pyruvate <=> (2S,4S)-4-Hydroxy-2,3,4,5-tetrahydrodipicolinate + H2O (R10147, EC 4.3.3.7). Catalysed by 4-hydroxy-tetrahydrodipicolinate synthase: AUO94_01940.
(4) (2S,4S)-4-Hydroxy-2,3,4,5-tetrahydrodipicolinate => 2,3,4,5-Tetrahydrodipicolinate. 2,3,4,5-Tetrahydrodipicolinate + NAD+ + H2O <=> (2S,4S)-4-Hydroxy-2,3,4,5-tetrahydrodipicolinate + NADH + H+ (R04198, EC 1.17.1.8). Catalysed by 4-hydroxy-tetrahydrodipicolinate reductase: AUO94_06860. Alternatively: 2,3,4,5-Tetrahydrodipicolinate + NADP+ + H2O <=> (2S,4S)-4-Hydroxy-2,3,4,5-tetrahydrodipicolinate + NADPH + H+ (R04199, EC 1.17.1.8). Catalysed by 4-hydroxy-tetrahydrodipicolinate reductase: AUO94_06860.
(5) 2,3,4,5-Tetrahydrodipicolinate => N-Acetyl-L-2-amino-6-oxopimelate. 2,3,4,5-Tetrahydrodipicolinate + Acetyl-CoA + H2O <=> N-Acetyl-L-2-amino-6-oxopimelate + CoA (R04364, EC 2.3.1.89). Catalysed by tetrahydrodipicolinate N-acetyltransferase: AUO94_05445.
(6) N-Acetyl-L-2-amino-6-oxopimelate => N6-Acetyl-LL-2,6-diaminoheptanedioate. N6-Acetyl-LL-2,6-diaminoheptanedioate + 2-Oxoglutarate <=> N-Acetyl-L-2-amino-6-oxopimelate + L-Glutamate (R04467, EC 2.6.1.-). Catalysed by aminotransferase: AUO94_04775.
(7) N6-Acetyl-LL-2,6-diaminoheptanedioate <=> LL-2,6-Diaminoheptanedioate. N6-Acetyl-LL-2,6-diaminoheptanedioate + H2O <=> Acetate + LL-2,6-Diaminoheptanedioate (R02733, EC 3.5.1.47). Catalysed by N-acetyldiaminopimelate deacetylase: AUO94_05450.
(8) LL-2,6-Diaminoheptanedioate <=> meso-2,6-Diaminoheptanedioate (R02735, EC 5.1.1.7). Catalysed by diaminopimelate epimerase: AUO94_07885.
(9) meso-2,6-Diaminoheptanedioate => L-Lysine. meso-2,6-Diaminoheptanedioate <=> L-Lysine + CO2 (R00451, EC 4.1.1.20). Catalysed by diaminopimelate decarboxylase: AUO94_06595.

[Further reactions]
- 2-Oxoadipate <=> L-2-Aminoadipate. L-2-Aminoadipate + 2-Oxoglutarate <=> 2-Oxoadipate + L-Glutamate (R01939, EC 2.6.1.39). Catalysed by 2-aminoadipate transaminase: AUO94_13045.
- N-Succinyl-LL-2,6-diaminoheptanedioate => LL-2,6-Diaminoheptanedioate. N-Succinyl-LL-2,6-diaminoheptanedioate + H2O <=> Succinate + LL-2,6-Diaminoheptanedioate (R02734, EC 3.5.1.18). Catalysed by succinyl-diaminopimelate desuccinylase: AUO94_12430, AUO94_10840.
- meso-2,6-Diaminoheptanedioate => UDP-N-acetylmuramoyl-L-alanyl-gamma-D-glutamyl-meso-2,6-diaminopimelate. ATP + UDP-N-acetylmuramoyl-L-alanyl-D-glutamate + meso-2,6-Diaminoheptanedioate <=> ADP + Orthophosphate + UDP-N-acetylmuramoyl-L-alanyl-gamma-D-glutamyl-meso-2,6-diaminopimelate (R02788, EC 6.3.2.13). Catalysed by UDP-N-acetylmuramoyl-L-alanyl-D-glutamate--2,6-diaminopimelate ligase: AUO94_14940.
- UDP-N-acetylmuramoyl-L-alanyl-gamma-D-glutamyl-meso-2,6-diaminopimelate => UDP-N-acetylmuramoyl-L-alanyl-D-glutamyl-6-carboxy-L-lysyl-D-alanyl-D-alanine. ATP + UDP-N-acetylmuramoyl-L-alanyl-gamma-D-glutamyl-meso-2,6-diaminopimelate + D-Alanyl-D-alanine <=> ADP + Orthophosphate + UDP-N-acetylmuramoyl-L-alanyl-D-glutamyl-6-carboxy-L-lysyl-D-alanyl-D-alanine (R04617, EC 6.3.2.10). Catalysed by UDP-N-acetylmuramoyl-tripeptide--D-alanyl-D-alanine ligase: AUO94_14455.
- L-Homoserine <=> L-Aspartate 4-semialdehyde. L-Homoserine + NAD+ <=> L-Aspartate 4-semialdehyde + NADH + H+ (R01773, EC 1.1.1.3). Catalysed by homoserine dehydrogenase: AUO94_04790.
- L-Homoserine <=> L-Aspartate 4-semialdehyde. L-Homoserine + NADP+ <=> L-Aspartate 4-semialdehyde + NADPH + H+ (R01775, EC 1.1.1.3). Catalysed by homoserine dehydrogenase: AUO94_04790.

[Compounds on the reference map, across all species]
Acetyl-CoA; 2-Oxoglutarate; L-Lysine; L-Aspartate; L-Homoserine; 2-Oxoadipate; L-Aspartate 4-semialdehyde; N6-(L-1,3-Dicarboxypropyl)-L-lysine; LL-2,6-Diaminoheptanedioate; meso-2,6-Diaminoheptanedioate; L-2-Aminoadipate; (R)-2-Hydroxybutane-1,2,4-tricarboxylate; 4-Phospho-L-aspartate; L-2-Amino-6-oxoheptanedioate; 2,3,4,5-Tetrahydrodipicolinate; (Z)-But-1-ene-1,2,4-tricarboxylate; L-2-Aminoadipate 6-semialdehyde; N6-Acetyl-LL-2,6-diaminoheptanedioate; N-Succinyl-LL-2,6-diaminoheptanedioate; N-Succinyl-2-L-amino-6-oxoheptanedioate; UDP-N-acetylmuramoyl-L-alanyl-gamma-D-glutamyl-meso-2,6-diaminopimelate; UDP-N-acetylmuramoyl-L-alanyl-D-glutamyl-6-carboxy-L-lysyl-D-alanyl-D-alanine; alpha-Aminoadipoyl-S-acyl enzyme; N-Acetyl-L-2-amino-6-oxopimelate; L-2-Aminoadipate adenylate; Homoisocitrate; L-Pyrrolysine; LysW-gamma-L-alpha-aminoadipate; LysW-gamma-L-alpha-aminoadipyl 6-phosphate; LysW-gamma-L-alpha-aminoadipate 6-semialdehyde; LysW-gamma-L-lysine; (2S,4S)-4-Hydroxy-2,3,4,5-tetrahydrodipicolinate; (2R,3R)-3-Methylornithine; (2R,3R)-3-Methylornithinyl-N6-lysine; (2R,3R)-3-Methylglutamyl-5-semialdehyde-N6-lysine

The pathway described above: Lysine biosynthesis - Planococcus kocurii
KEGG pathway pku00300
Class: Metabolism > Amino acid metabolism

[Modules complete in this genome]
- Lysine biosynthesis, acetyl-DAP pathway, aspartate => lysine (M00525)

[Related pathways]
- Glycolysis / Gluconeogenesis; Citrate cycle (TCA cycle); Alanine, aspartate and glutamate metabolism; Glycine, serine and threonine metabolism; Lysine degradation; Peptidoglycan biosynthesis; Pyruvate metabolism
